Osteoclast differentiation - Rhinopithecus roxellana (golden snub-nosed monkey)
KEGG pathway rro04380
Organism: Rhinopithecus roxellana (golden snub-nosed monkey) (Eukaryotes > Animals > Mammals > Primates)
Projected from a reference pathway through KEGG orthologs, so not all of it need apply to this organism.
Class: Organismal Systems > Development and regeneration

The osteoclasts, multinucleared cells originating from the hematopoietic monocyte-macrophage lineage, are responsible for bone resorption. Osteoclastogenesis is mainly regulated by signaling pathways activated by RANK and immune receptors, whose ligands are expressed on the surface of osteoblasts. Signaling from RANK changes gene expression patterns through transcription factors like NFATc1 and characterizes the active osteoclast.

## Interactions and regulation (reference wiring, genes placed by orthology)
  Key: -> activation, -| inhibition, => induced expression, =| repressed expression, --- binding, -+- dissociation, ..> indirect effect, -/- lost interaction, ... state change.
  CSF1 -> CSF1R
  CSF1R -> GRB2; PIK3R3 group (PIK3R3, PIK3R1, PIK3R2, PIK3CD, PIK3CB, PIK3CA) (indirect effect)
  GRB2 -> MAPK1/MAPK3 (indirect effect)
  PIK3R3 group -> AKT3 group (AKT3, AKT1, AKT2, 115893905 [AKT]) (indirect effect)
  IFNG -> IFNGR1/IFNGR2
  IFNGR1/IFNGR2 -> STAT1 (indirect effect)
  STAT1 -| TRAF6/TRAF2 (indirect effect)
  TRAF6/TRAF2 -> the complex of MAP3K7 + TAB1/TAB2/115899261 [MAP3K7IP2]
  TRAF6/TRAF2 --- LCK/FYN; GAB2
  TRAF6/TRAF2 -> RAC1; MAP3K14 (indirect effect)
  LCK/FYN -> PIK3R3 group (indirect effect)
  MAP3K14 -> CHUK (phosphorylation)
  CHUK -> RELB/NFKB2 (phosphorylation)
  RELB/NFKB2 => NFATC1; IFNB1
  GAB2 --- PLCG2
  RAC1 -> NOX1 group (NOX1, NCF2, NCF1, NCF4, 104655986 [CYBA])
  IL1A/IL1B -> IL1R1
  IL1R1 -> TRAF6/TRAF2 (indirect effect)
  CYLD -| TRAF6/TRAF2
  CYLD --- SQSTM1
  SQSTM1 --- TRAF6/TRAF2
  TNF -> TNFRSF1A
  TNFRSF1A -> TRAF6/TRAF2
  TGFB1/TGFB2 -> TGFBR1/TGFBR2
  TNFRSF11B -| TNFSF11
  TNFSF11 -> TNFRSF11A
  TNFRSF11A -> TRAF6/TRAF2
  TNFRSF11A -> BTK/TEC (indirect effect)
  TNFRSF11A -> FCGR2A group (FCGR2A, FCGR2B, 104670100 [FCGR1A], 104671953 [FCGR3]); TYROBP (phosphorylation, indirect effect)
  BTK/TEC -> PLCG2 (phosphorylation)
  BTK/TEC --- BLNK/LCP2
  BLNK/LCP2 --- PLCG2
  FHL2 -| TRAF6/TRAF2
  MAP3K7 -> MAP2K1; MAP2K6; MAP2K7 (phosphorylation, indirect effect)
  MAP3K7 -> IKBKB (phosphorylation)
  IKBKB phosphorylates NFKBIA
  NFKBIA -+- NFKB1/RELA
  NFKB1/RELA => NFATC1; IFNB1
  MAP2K6 -> MAPK12 group (MAPK12, MAPK11, MAPK14, MAPK13) (phosphorylation)
  MAPK12 group -> FOS group (FOS, FOSL1, FOSL2, FOSB, JUN, JUND, JUNB) (phosphorylation)
  FOS group => NFATC1; IFNB1; CTSK; ACP5; CALCR; ITGB3
  MAP2K7 -> MAPK10/MAPK9/MAPK8 (phosphorylation)
  MAPK10/MAPK9/MAPK8 -> FOS group (phosphorylation)
  the complex of OSCAR group (OSCAR, LILRB3, LILRA5, 104666751 [LILR], 104666752 [LILR], 104675307 [LILR], 104675309 [LILR], 104675310 [LILR], 104675312 [LILR], 115900681 [LILR]) + FCGR2A group --- SYK
  SYK -> BLNK/LCP2 (phosphorylation)
  the complex of TREM2 group (TREM2, SIRPG, SIRPB1, 104674639 [SIRPA_B1_G], 104676557 [SIRPA_B1_G]) + TYROBP --- SYK
  Hydrogen peroxide -> MAPK12 group; MAPK10/MAPK9/MAPK8 (indirect effect)
  PPP3CA group (PPP3CA, PPP3CC, PPP3CB, PPP3R2, PPP3R1, 104653917 [PPP3R]) -> NFATC1 (dephosphorylation)
  NFATC1 => CTSK; ACP5; CALCR; ITGB3
  IFNB1 -> IFNAR1/IFNAR2
  IFNAR1/IFNAR2 --- JAK1/TYK2
  JAK1/TYK2 -> STAT1/STAT2 (phosphorylation)
  STAT1/STAT2 --- IRF9/115897716 [IRF9]
  IRF9/115897716 [IRF9] -| FOS (indirect effect)
  SOCS1/SOCS3 --- JAK1/TYK2
  CAMK4 -> CREB1 (phosphorylation)
  CREB1 => CTSK; ACP5; CALCR; ITGB3; FOS
  PPARG => FOS

## Genes
  PIK3CD (104663050): phosphatidylinositol 4,5-bisphosphate 3-kinase catalytic subunit delta isoform isoform X1 [K00922; EC 2.7.1.153]
  PIK3CB (104665061): phosphatidylinositol 4,5-bisphosphate 3-kinase catalytic subunit beta isoform isoform X1 [K00922; EC 2.7.1.153]
  PIK3CA (104670605): phosphatidylinositol 4,5-bisphosphate 3-kinase catalytic subunit alpha isoform [K00922; EC 2.7.1.153]
  CTSK (104681068): cathepsin K isoform X1 [K01371; EC 3.4.22.38]
  NFKB1 (104662315): nuclear factor NF-kappa-B p105 subunit isoform X1 [K02580]
  PIK3R3 (104662124): phosphatidylinositol 3-kinase regulatory subunit gamma [K02649]
  PIK3R1 (104675620): phosphatidylinositol 3-kinase regulatory subunit alpha isoform X1 [K02649]
  PIK3R2 (104680672): phosphatidylinositol 3-kinase regulatory subunit beta [K02649]
  TNF (104661913): tumor necrosis factor isoform X1 [K03156]
  TNFRSF1A (104680127): tumor necrosis factor receptor superfamily member 1A [K03158]
  TRAF2 (104669650): TNF receptor-associated factor 2 isoform X2 [K03173; EC 2.3.2.27]
  TRAF6 (104658364): LOW QUALITY PROTEIN: TNF receptor-associated factor 6 [K03175; EC 2.3.2.27]
  PPP3CA (104663623): serine/threonine-protein phosphatase 2B catalytic subunit alpha isoform isoform X1 [K04348; EC 3.1.3.16]
  PPP3CC (104663969): serine/threonine-protein phosphatase 2B catalytic subunit gamma isoform isoform X1 [K04348; EC 3.1.3.16]
  PPP3CB (104669965): serine/threonine-protein phosphatase 2B catalytic subunit beta isoform isoform X1 [K04348; EC 3.1.3.16]
  GRB2 (104681311): growth factor receptor-bound protein 2 [K04364]
  MAP2K1 (104662575): dual specificity mitogen-activated protein kinase kinase 1 [K04368; EC 2.7.12.2]
  MAPK1 (104676897): mitogen-activated protein kinase 1 [K04371; EC 2.7.11.24]
  MAPK3 (104681150): LOW QUALITY PROTEIN: mitogen-activated protein kinase 3 [K04371; EC 2.7.11.24]
  FOS (104677590): LOW QUALITY PROTEIN: proto-oncogene c-Fos [K04379]
  IL1A (104672546): interleukin-1 alpha [K04383]
  IL1R1 (104680311): interleukin-1 receptor type 1 isoform X1 [K04386]
  TGFBR2 (104655082): TGF-beta receptor type-2 isoform X1 [K04388; EC 2.7.11.30]
  RAC1 (104665823): ras-related C3 botulinum toxin substrate 1 [K04392]
  TAB1 (104682560): TGF-beta-activated kinase 1 and MAP3K7-binding protein 1 isoform X1 [K04403]
  TAB2 (104676257): TGF-beta-activated kinase 1 and MAP3K7-binding protein 2 [K04404]
  115899261: TAK1-binding protein 2 [K04404]
  MAP3K7 (104657888): mitogen-activated protein kinase kinase kinase 7 isoform X1 [K04427; EC 2.7.11.25]
  MAP2K7 (104679497): dual specificity mitogen-activated protein kinase kinase 7 isoform X1 [K04431; EC 2.7.12.2]
  MAP2K6 (104654038): dual specificity mitogen-activated protein kinase kinase 6 isoform X2 [K04433; EC 2.7.12.2]
  MAPK10 (104668007): mitogen-activated protein kinase 10 isoform X1 [K04440; EC 2.7.11.24]
  MAPK9 (104676194): mitogen-activated protein kinase 9 isoform X1 [K04440; EC 2.7.11.24]
  MAPK8 (104678447): mitogen-activated protein kinase 8 isoform X1 [K04440; EC 2.7.11.24]
  MAPK12 (104660767): mitogen-activated protein kinase 12 isoform X1 [K04441; EC 2.7.11.24]
  MAPK11 (104660769): mitogen-activated protein kinase 11 [K04441; EC 2.7.11.24]
  MAPK14 (104682867): mitogen-activated protein kinase 14 isoform X1 [K04441; EC 2.7.11.24]
  MAPK13 (104682868): mitogen-activated protein kinase 13 isoform X1 [K04441; EC 2.7.11.24]
  NFATC1 (104667797): LOW QUALITY PROTEIN: nuclear factor of activated T-cells, cytoplasmic 1 [K04446]
  JUN (104664278): transcription factor AP-1 [K04448]
  JUND (104680673): transcription factor jun-D [K04449]
  AKT3 (104654186): RAC-gamma serine/threonine-protein kinase isoform X1 [K04456; EC 2.7.11.1]
  AKT1 (104673041): RAC-alpha serine/threonine-protein kinase [K04456; EC 2.7.11.1]
  AKT2 (104676121): RAC-beta serine/threonine-protein kinase isoform X1 [K04456; EC 2.7.11.1]
  115893905: RAC-gamma serine/threonine-protein kinase isoform X1 [K04456; EC 2.7.11.1]
  MAP3K14 (104678377): mitogen-activated protein kinase kinase kinase 14 [K04466; EC 2.7.11.25]
  CHUK (104656469): inhibitor of nuclear factor kappa-B kinase subunit alpha isoform X1 [K04467; EC 2.7.11.10]
  NFKB2 (104656517): nuclear factor NF-kappa-B p100 subunit isoform X3 [K04469]
  FOSL1 (104664803): fos-related antigen 1 isoform X1 [K04502]
  IL1B (104672547): interleukin-1 beta [K04519]
  CALCR (104654065): calcitonin receptor isoform X1 [K04576]
  TGFBR1 (104657765): TGF-beta receptor type-1 isoform X1 [K04674; EC 2.7.11.30]
  IFNG (104664085): interferon gamma [K04687]
  IRF9 (104662694): interferon regulatory factor 9 [K04693]
  115897716: interferon regulatory factor 9 [K04693]
  SOCS1 (104667710): suppressor of cytokine signaling 1 [K04694]
  SOCS3 (104677022): suppressor of cytokine signaling 3 [K04696]
  NFKBIA (104679802): NF-kappa-B inhibitor alpha [K04734]
  RELA (104664815): transcription factor p65 [K04735]
  ITPR1 (104664252): inositol 1,4,5-trisphosphate receptor type 1 isoform X1 [K04958]
  ITPR2 (104675331): inositol 1,4,5-trisphosphate receptor type 2 [K04959]
  ITPR3 (104658948): inositol 1,4,5-trisphosphate receptor type 3 [K04960]
  CSF1R (104670407): macrophage colony-stimulating factor 1 receptor [K05090; EC 2.7.10.1]
  IFNAR1 (104658750): interferon alpha/beta receptor 1 isoform X1 [K05130]
  IFNAR2 (104658748): interferon alpha/beta receptor 2 isoform X1 [K05131]
  IFNGR1 (104675021): interferon gamma receptor 1 [K05132]
  IFNGR2 (104658778): interferon gamma receptor 2 isoform X1 [K05133]
  TNFRSF11A (104682263): tumor necrosis factor receptor superfamily member 11A [K05147]
  TNFRSF11B (104658898): tumor necrosis factor receptor superfamily member 11B [K05148]
  IFNB1 (104670295): interferon beta [K05415]
  CSF1 (104680325): LOW QUALITY PROTEIN: macrophage colony-stimulating factor 1 [K05453]
  TNFSF11 (104671084): tumor necrosis factor ligand superfamily member 11 isoform X1 [K05473]
  FYN (104668854): tyrosine-protein kinase Fyn isoform X1 [K05703; EC 2.7.10.2]
  ATP2A2 (104674813): sarcoplasmic/endoplasmic reticulum calcium ATPase 2 isoform X3 [K05853; EC 7.2.2.10]
  ATP2A3 (104677250): LOW QUALITY PROTEIN: sarcoplasmic/endoplasmic reticulum calcium ATPase 3 [K05853; EC 7.2.2.10]
  ATP2A1 (104682143): sarcoplasmic/endoplasmic reticulum calcium ATPase 1 isoform X1 [K05853; EC 7.2.2.10]
  SYK (104662008): tyrosine-protein kinase SYK isoform X1 [K05855; EC 2.7.10.2]
  LCK (104654761): tyrosine-protein kinase Lck isoform X2 [K05856; EC 2.7.10.2]
  PLCG2 (104671624): 1-phosphatidylinositol 4,5-bisphosphate phosphodiesterase gamma-2 [K05859; EC 3.1.4.11]
  CAMK4 (104677657): calcium/calmodulin-dependent protein kinase type IV [K05869; EC 2.7.11.17]
  CREB1 (104680220): cyclic AMP-responsive element-binding protein 1 isoform X1 [K05870]
  104653917: calcineurin subunit B type 1 [K06268]
  PPP3R2 (104670806): calcineurin subunit B type 2 [K06268]
  PPP3R1 (104675975): calcineurin subunit B type 1 isoform X1 [K06268]
  104671953: LOW QUALITY PROTEIN: low affinity immunoglobulin gamma Fc region receptor III [K06463]
  FCGR2A (104669518): low affinity immunoglobulin gamma Fc region receptor II-a isoform X1 [K06472]
  ITGB3 (104662513): integrin beta-3 isoform X1 [K06493]
  104670100: high affinity immunoglobulin gamma Fc receptor I isoform X1 [K06498]
  LILRB3 (104662966): leukocyte immunoglobulin-like receptor subfamily B member 3 isoform X1 [K06512]
  LILRA5 (104666748): leukocyte immunoglobulin-like receptor subfamily A member 5 isoform X1 [K06512]
  104666751: leukocyte immunoglobulin-like receptor subfamily A member 4 isoform X1 [K06512]
  104666752: leukocyte immunoglobulin-like receptor subfamily A member 3 isoform X1 [K06512]
  104675307: LOW QUALITY PROTEIN: leukocyte immunoglobulin-like receptor subfamily B member 1 [K06512]
  104675309: LOW QUALITY PROTEIN: leukocyte immunoglobulin-like receptor subfamily A member 3 [K06512]
  104675310: LOW QUALITY PROTEIN: leukocyte immunoglobulin-like receptor subfamily A member 2 [K06512]
  104675312: LOW QUALITY PROTEIN: leukocyte immunoglobulin-like receptor subfamily A member 6 [K06512]
  115900681: leukocyte immunoglobulin-like receptor subfamily A member 3 isoform X1 [K06512]
  SIRPG (104660212): signal-regulatory protein gamma [K06551]
  104674639: tyrosine-protein phosphatase non-receptor type substrate 1 isoform X1 [K06551]
  SIRPB1 (104676556): signal-regulatory protein beta-1 isoform X1 [K06551]
  104676557: signal-regulatory protein beta-1-like isoform X1 [K06551]
  IKBKB (104666046): inhibitor of nuclear factor kappa-B kinase subunit beta isoform X2 [K07209; EC 2.7.11.10]
  IKBKG (104667046): NF-kappa-B essential modulator isoform X1 [K07210]
  LCP2 (104663606): lymphocyte cytosolic protein 2 [K07361]
  TEC (104668158): tyrosine-protein kinase Tec isoform X1 [K07364; EC 2.7.10.2]
  BTK (104659579): tyrosine-protein kinase BTK isoform X1 [K07370; EC 2.7.10.2]
  BLNK (104682830): B-cell linker protein isoform X1 [K07371]
  TYROBP (104666669): TYRO protein tyrosine kinase-binding protein isoform X2 [K07992]
  NOX1 (104675589): NADPH oxidase 1 [K08008]
  104655986: cytochrome b-245 light chain [K08009]
  NCF2 (104666804): neutrophil cytosol factor 2 [K08010]
  NCF1 (104681251): neutrophil cytosol factor 1 isoform X2 [K08011]
  NCF4 (104682490): neutrophil cytosolic factor 4 [K08012]
  GAB2 (104664301): GRB2-associated-binding protein 2 isoform X1 [K08091]
  PPARG (104673295): peroxisome proliferator-activated receptor gamma isoform X2 [K08530]
  CYLD (104655357): ubiquitin carboxyl-terminal hydrolase CYLD isoform X1 [K08601; EC 3.4.19.12]
  JUNB (104661091): LOW QUALITY PROTEIN: transcription factor jun-B [K09028]
  FOSB (104673442): protein fosB isoform X1 [K09029]
  FOSL2 (104668468): fos-related antigen 2 isoform X1 [K09030]
  RELB (104673504): transcription factor RelB isoform X1 [K09253]
  SPI1 (104668411): transcription factor PU.1 isoform X1 [K09438]
  MITF (104677454): microphthalmia-associated transcription factor isoform X3 [K09455]
  JAK1 (104668074): tyrosine-protein kinase JAK1 isoform X1 [K11217; EC 2.7.10.2]
  TYK2 (104670479): non-receptor tyrosine-protein kinase TYK2 isoform X1 [K11219; EC 2.7.10.2]
  STAT1 (104675282): signal transducer and activator of transcription 1-alpha/beta [K11220]
  STAT2 (104673676): signal transducer and activator of transcription 2 [K11221]
  FCGR2B (104670387): low affinity immunoglobulin gamma Fc region receptor II-b isoform X1 [K12560]
  TGFB1 (104676086): transforming growth factor beta-1 proprotein isoform X2 [K13375]
  TGFB2 (104662252): transforming growth factor beta-2 proprotein isoform X1 [K13376]
  OSCAR (104676022): osteoclast-associated immunoglobulin-like receptor [K14377]
  TREM2 (104682930): triggering receptor expressed on myeloid cells 2 [K14378]
  ACP5 (104661121): tartrate-resistant acid phosphatase type 5 isoform X2 [K14379; EC 3.1.3.2]
  FHL2 (104660580): four and a half LIM domains protein 2 isoform X1 [K14380]
  SQSTM1 (104676201): sequestosome-1 [K14381]
  NFATC2 (104662367): nuclear factor of activated T-cells, cytoplasmic 2 isoform X1 [K17332]
  TMEM64 (104654645): transmembrane protein 64 [K26770]
